Photobacterium_phosphoreum_MAG_01_testmultiplegenomes (TheMEMOLab/SalmonMicrobialGenomeAtlas_SMGA): Urea cycle
Organism: Photobacterium phosphoreum
4 reactions and 4 genes.

1. N-acetylglutamate synthase (ACGS), EC 2.3.1.1
   Acetyl-CoA + L-glutamate → N-acetyl-L-glutamate(2-) + CoA + H+  (cytosol)
   Genes: Photobacterium_phosphoreum_MAG_01__testmultiplegenomes.RAST.CDS.201 or Photobacterium_phosphoreum_MAG_01__testmultiplegenomes.RAST.CDS.492

2. N-acetyl-g-glutamyl-phosphate reductase (AGPR), EC 1.2.1.38
   2-acetamido-5-oxopentanoate + NADP+ + phosphate ⇌ N-acetyl-L-gamma-glutamyl phosphate(3-) + H+ + NADPH  (cytosol)
   Genes: Photobacterium_phosphoreum_MAG_01__testmultiplegenomes.RAST.CDS.198

3. L-Glutamate 5-Semialdehyde Dehydratase (Spontaneous) (G5SADs)
   L-Glutamate 5-semialdehyde → 1-Pyrroline-5-carboxylate + H2O + H+  (cytosol)

4. ornithine carbamoyltransferase (OCBT), EC 2.1.3.3
   Carbamoyl phosphate + Ornithine ⇌ L-citrulline + H+ + phosphate  (cytosol)
   Genes: Photobacterium_phosphoreum_MAG_01__testmultiplegenomes.RAST.CDS.1051